# Poglut3
Organism: Rattus norvegicus (translated from human by orthology)
Evidence: text mining, prediction, high-throughput screens or automatic expansion of pathway diagrams; not curated as such by hand
Identifier: Q566E5
Protein name: Protein O-glucosyltransferase 3

Text-mined or predicted regulation:
- A6HC66 regulates transcription of Poglut3 [HTRIdb, PAZAR, DoRothEA confidence D; PMID 19828020]
- Transcription factors without a cited paper, each regulates transcription of Poglut3: E2f6 [ENCODE-proximal]; Fos, Foxa1, Tfap2c [PAZAR, DoRothEA confidence D]